A KEGG organism pathway
Organism: Chondrus crispus (carragheen) (Eukaryotes > Plants > Red algae > Florideophyceae)
The steps and any description are KEGG's general ones. This genome's genes are matched to them by orthology.
Only part of this genome's gene assignments is listed here.

[Reactions]
  1D-myo-Inositol 3-phosphate => myo-Inositol. 1D-myo-Inositol 3-phosphate + H2O <=> myo-Inositol + Orthophosphate (R01187, EC 3.1.3.25). Catalysed by inositol-phosphate phosphatase / L-galactose 1-phosphate phosphatase / histidinol-phosphatase: CHC_T00007726001.
  myo-Inositol + CDP-diacylglycerol => 1-Phosphatidyl-D-myo-inositol. CDP-diacylglycerol + myo-Inositol <=> CMP + 1-Phosphatidyl-D-myo-inositol (R01802, EC 2.7.8.11). Catalysed by CDP-diacylglycerol--inositol 3-phosphatidyltransferase: CHC_T00008593001.
  1-Phosphatidyl-D-myo-inositol => 1,2-Diacyl-sn-glycerol + Inositol 1-phosphate. 1-Phosphatidyl-D-myo-inositol + H2O <=> Inositol 1-phosphate + 1,2-Diacyl-sn-glycerol (R03332, EC 3.1.4.11). Catalysed by phosphatidylinositol phospholipase C, delta: CHC_T00005154001.
  Inositol 1-phosphate => myo-Inositol. Inositol 1-phosphate + H2O <=> myo-Inositol + Orthophosphate (R01185, EC 3.1.3.25). Catalysed by inositol-phosphate phosphatase / L-galactose 1-phosphate phosphatase / histidinol-phosphatase: CHC_T00007726001.
  1,2-Diacyl-sn-glycerol => Phosphatidate. ATP + 1,2-Diacyl-sn-glycerol <=> ADP + Phosphatidate (R02240, EC 2.7.1.107). Catalysed by diacylglycerol kinase (ATP): CHC_T00008540001.
  Phosphatidate => CDP-diacylglycerol. CTP + Phosphatidate <=> Diphosphate + CDP-diacylglycerol (R01799, EC 2.7.7.41). Catalysed by phosphatidate cytidylyltransferase: CHC_T00009577001, CHC_T00010117001.
  1-Phosphatidyl-D-myo-inositol => 1-Phosphatidyl-1D-myo-inositol 4-phosphate. ATP + 1-Phosphatidyl-D-myo-inositol <=> ADP + 1-Phosphatidyl-1D-myo-inositol 4-phosphate (R03361, EC 2.7.1.67). Catalysed by phosphatidylinositol 4-kinase B: CHC_T00000531001, CHC_T00004060001.
  1-Phosphatidyl-1D-myo-inositol 4-phosphate => 1-Phosphatidyl-D-myo-inositol 4,5-bisphosphate. ATP + 1-Phosphatidyl-1D-myo-inositol 4-phosphate <=> ADP + 1-Phosphatidyl-D-myo-inositol 4,5-bisphosphate (R03469, EC 2.7.1.68). Catalysed by 1-phosphatidylinositol-4-phosphate 5-kinase: CHC_T00002812001.
  1-Phosphatidyl-D-myo-inositol 4,5-bisphosphate => D-myo-Inositol 1,4,5-trisphosphate + 1,2-Diacyl-sn-glycerol. 1-Phosphatidyl-D-myo-inositol 4,5-bisphosphate + H2O <=> D-myo-Inositol 1,4,5-trisphosphate + 1,2-Diacyl-sn-glycerol (R03435, EC 3.1.4.11). Catalysed by phosphatidylinositol phospholipase C, delta: CHC_T00005154001.
  1D-myo-Inositol 1,4-bisphosphate => myo-Inositol 4-phosphate. 1D-myo-Inositol 1,3,4-trisphosphate + H2O <=> D-myo-Inositol 3,4-bisphosphate + Orthophosphate (R03427, EC 3.1.3.57). Catalysed by 3'(2'), 5'-bisphosphate nucleotidase / inositol polyphosphate 1-phosphatase: CHC_T00008454001, CHC_T00008808001.
  myo-Inositol 4-phosphate => myo-Inositol. myo-Inositol 4-phosphate + H2O <=> myo-Inositol + Orthophosphate (R01186, EC 3.1.3.25). Catalysed by inositol-phosphate phosphatase / L-galactose 1-phosphate phosphatase / histidinol-phosphatase: CHC_T00007726001.
  1D-myo-Inositol 1,3,4-trisphosphate => D-myo-Inositol 3,4-bisphosphate. 1D-myo-Inositol 1,4-bisphosphate + H2O <=> myo-Inositol 4-phosphate + Orthophosphate (R03393, EC 3.1.3.57). Catalysed by 3'(2'), 5'-bisphosphate nucleotidase / inositol polyphosphate 1-phosphatase: CHC_T00008454001, CHC_T00008808001.
  1D-myo-Inositol 1,3,4-trisphosphate => 1D-myo-Inositol 1,3,4,6-tetrakisphosphate. ATP + 1D-myo-Inositol 1,3,4-trisphosphate <=> ADP + 1D-myo-Inositol 1,3,4,6-tetrakisphosphate (R03429, EC 2.7.1.159). Catalysed by inositol-1,3,4-trisphosphate 5/6-kinase / inositol-tetrakisphosphate 1-kinase: CHC_T00001462001.
  1-Phosphatidyl-D-myo-inositol 4,5-bisphosphate => 1-Phosphatidyl-1D-myo-inositol 4-phosphate. 1-Phosphatidyl-D-myo-inositol 4,5-bisphosphate + H2O <=> 1-Phosphatidyl-1D-myo-inositol 4-phosphate + Orthophosphate (R04404, EC 3.1.3.36). Catalysed by inositol polyphosphate 5-phosphatase INPP5B/F: CHC_T00005773001.
  Phosphatidylinositol-3,4,5-trisphosphate => 1-Phosphatidyl-1D-myo-inositol 3,4-bisphosphate. Phosphatidylinositol-3,4,5-trisphosphate + H2O <=> 1-Phosphatidyl-1D-myo-inositol 3,4-bisphosphate + Orthophosphate (R09827, EC 3.1.3.36). Catalysed by inositol polyphosphate 5-phosphatase INPP5B/F: CHC_T00005773001.
  1-Phosphatidyl-1D-myo-inositol 4-phosphate => 1,2-Diacyl-sn-glycerol + 1D-myo-Inositol 1,4-bisphosphate. 1-Phosphatidyl-1D-myo-inositol 4-phosphate + H2O <=> 1D-myo-Inositol 1,4-bisphosphate + 1,2-Diacyl-sn-glycerol (R10952, EC 3.1.4.11). Catalysed by phosphatidylinositol phospholipase C, delta: CHC_T00005154001.

[Other genes on the map]
  CHC_T00009119001: Calmodulin [K02183]

This pathway is Phosphatidylinositol signaling system - Chondrus crispus (carragheen).
KEGG pathway ccp04070
Class: Environmental Information Processing > Signal transduction
